Predicted complex ANKRD49-FAM107A-FKBPL
Organism: Homo sapiens
Complex Portal accession: CPX-24045

Components:
1. FAM107A (Actin-associated protein FAM107A, UniProt O95990)
2. ANKRD49 (Ankyrin repeat domain-containing protein 49, UniProt Q8WVL7)
3. FKBPL (FK506-binding protein-like, UniProt Q9UIM3)

hu.MAP: huMAP3_11671.1
Evidence: machine learning method evidence used in automatic assertion (ECO:0008004)